D-alanine biosynthesis in Desulfotalea psychrophila LSv54

Class: Amino-acid biosynthesis. Proteins placed by automatic annotation (unreviewed entries).

Sub-pathway: D-alanine from L-alanine
Step 1 of 1: alanine racemase (EC 5.1.1.1). Genes: DP2753 (Q6AJJ8)
  L-alanine = D-alanine [RHEA:20249]
